Organism: Capsicum annuum
Source: MapMan bin assignment (PLAZA 5.0)

Genes assigned to this bin (8):
CAN.G1013.37, CAN.G1112.3, CAN.G14.4, CAN.G484.53, CAN.G49.15, CAN.G520.12, CAN.G551.26, CAN.G74.17

MapMan bin: Phytohormone action > cytokinin > perception and signal transduction > B-type ARR response activator
Identifier: 11.4.2.4
Parent bin: Phytohormone action > cytokinin > perception and signal transduction
